Biosynthesis of unsaturated fatty acids - Chryseobacterium rhizoplanae
KEGG pathway crhi01040
Organism: Chryseobacterium rhizoplanae (Prokaryotes > Bacteria > Bacteroidota > Chryseobacterium)
The steps and any description are KEGG's general ones. This genome's genes are matched to them by orthology.
Class: Metabolism > Lipid metabolism

[Reactions]
Palmitoyl-CoA => Hexadecanoic acid. Palmitoyl-CoA + H2O <=> CoA + Hexadecanoic acid (R01274, EC 3.1.2.2, 3.1.2.-). Catalysed by acyl-CoA thioesterase I: KB553_06090.
Octadecanoyl-[acyl-carrier protein] => Oleoyl-[acyl-carrier protein]. Octadecanoyl-[acyl-carrier protein] + 2 Reduced ferredoxin + Oxygen + 2 H+ <=> Oleoyl-[acyl-carrier protein] + 2 Oxidized ferredoxin + 2 H2O (R03370, EC 1.14.19.2). Catalysed by acyl-[acyl-carrier protein] desaturase: KB553_02255.
